A KEGG organism pathway
Organism: Streptomyces durmitorensis (Prokaryotes > Bacteria > Actinomycetota > Streptomyces)
The steps and any description are KEGG's general ones. This genome's genes are matched to them by orthology.

Reactions:
- UDP-N-acetyl-alpha-D-glucosamine => UDP-N-acetyl-3-(1-carboxyvinyl)-D-glucosamine. Phosphoenolpyruvate + UDP-N-acetyl-alpha-D-glucosamine <=> UDP-N-acetyl-3-(1-carboxyvinyl)-D-glucosamine + Orthophosphate (R00660, EC 2.5.1.7). Catalysed by UDP-N-acetylglucosamine 1-carboxyvinyltransferase: M4V62_11605, murA (M4V62_26010).
- UDP-N-acetyl-3-(1-carboxyvinyl)-D-glucosamine => UDP-N-acetylmuramate. UDP-N-acetylmuramate + NAD+ <=> UDP-N-acetyl-3-(1-carboxyvinyl)-D-glucosamine + NADH + H+ (R03191, EC 1.3.1.98). Catalysed by UDP-N-acetylmuramate dehydrogenase: M4V62_18460.
- UDP-N-acetylmuramate => UDP-N-acetylmuramoyl-L-alanine. ATP + UDP-N-acetylmuramate + L-Alanine <=> ADP + Orthophosphate + UDP-N-acetylmuramoyl-L-alanine (R03193, EC 6.3.2.8). Catalysed by UDP-N-acetylmuramate--alanine ligase: murC (M4V62_11170).
- UDP-N-acetylmuramoyl-L-alanine => UDP-N-acetylmuramoyl-L-alanyl-D-glutamate. ATP + UDP-N-acetylmuramoyl-L-alanine + D-Glutamate <=> ADP + Orthophosphate + UDP-N-acetylmuramoyl-L-alanyl-D-glutamate (R02783, EC 6.3.2.9). Catalysed by UDP-N-acetylmuramoylalanine--D-glutamate ligase: murD (M4V62_30675).
- UDP-N-acetylmuramoyl-L-alanyl-gamma-D-glutamyl-L-lysine + D-Alanyl-D-alanine => UDPMurNAc(oyl-L-Ala-D-gamma-Glu-L-Lys-D-Ala-D-Ala). ATP + UDP-N-acetylmuramoyl-L-alanyl-gamma-D-glutamyl-L-lysine + D-Alanyl-D-alanine <=> ADP + Orthophosphate + UDPMurNAc(oyl-L-Ala-D-gamma-Glu-L-Lys-D-Ala-D-Ala) (R04573, EC 6.3.2.10). Catalysed by UDP-N-acetylmuramoyl-tripeptide--D-alanyl-D-alanine ligase: M4V62_30665.
- UDPMurNAc(oyl-L-Ala-D-gamma-Glu-L-Lys-D-Ala-D-Ala) + di-trans,poly-cis-Undecaprenyl phosphate => MurAc(oyl-L-Ala-D-gamma-Glu-L-Lys-D-Ala-D-Ala)-diphospho-undecaprenol. UDPMurNAc(oyl-L-Ala-D-gamma-Glu-L-Lys-D-Ala-D-Ala) + di-trans,poly-cis-Undecaprenyl phosphate <=> UMP + MurAc(oyl-L-Ala-D-gamma-Glu-L-Lys-D-Ala-D-Ala)-diphospho-undecaprenol (R05629, EC 2.7.8.13). Catalysed by phospho-N-acetylmuramoyl-pentapeptide-transferase: mraY (M4V62_30670).
- MurAc(oyl-L-Ala-D-gamma-Glu-L-Lys-D-Ala-D-Ala)-diphospho-undecaprenol => Undecaprenyl-diphospho-N-acetylmuramoyl-(N-acetylglucosamine)-L-alanyl-gamma-D-glutamyl-L-lysyl-D-alanyl-D-alanine. MurAc(oyl-L-Ala-D-gamma-Glu-L-Lys-D-Ala-D-Ala)-diphospho-undecaprenol + UDP-N-acetyl-alpha-D-glucosamine <=> Undecaprenyl-diphospho-N-acetylmuramoyl-(N-acetylglucosamine)-L-alanyl-gamma-D-glutamyl-L-lysyl-D-alanyl-D-alanine + UDP (R05662, EC 2.4.1.227). Catalysed by UDP-N-acetylglucosamine--N-acetylmuramyl-(pentapeptide) pyrophosphoryl-undecaprenol N-acetylglucosamine transferase: M4V62_14595, murG (M4V62_30685).
- Undecaprenyl-diphospho-N-acetylmuramoyl-(N-acetylglucosamine)-L-alanyl-gamma-D-glutamyl-L-lysyl-D-alanyl-D-alanine => Undecaprenyl-diphospho-N-acetylmuramoyl-(N-acetylglucosamine)-L-alanyl-D-isoglutaminyl-L-lysyl-D-alanyl-D-alanine. ATP + Undecaprenyl-diphospho-N-acetylmuramoyl-(N-acetylglucosamine)-L-alanyl-gamma-D-glutamyl-L-lysyl-D-alanyl-D-alanine + Ammonia <=> ADP + Orthophosphate + Undecaprenyl-diphospho-N-acetylmuramoyl-(N-acetylglucosamine)-L-alanyl-D-isoglutaminyl-L-lysyl-D-alanyl-D-alanine (R05030, EC 6.3.5.13). Catalysed by lipid II isoglutaminyl synthase (glutamine-hydrolysing): M4V62_04745; lipid II isoglutaminyl synthase (glutamine-hydrolysing): M4V62_04740.
- UDP-N-acetylmuramoyl-L-alanyl-D-glutamate => UDP-N-acetylmuramoyl-L-alanyl-gamma-D-glutamyl-meso-2,6-diaminopimelate. ATP + UDP-N-acetylmuramoyl-L-alanyl-D-glutamate + meso-2,6-Diaminoheptanedioate <=> ADP + Orthophosphate + UDP-N-acetylmuramoyl-L-alanyl-gamma-D-glutamyl-meso-2,6-diaminopimelate (R02788, EC 6.3.2.13). Catalysed by UDP-N-acetylmuramoyl-L-alanyl-D-glutamate--2,6-diaminopimelate ligase: M4V62_37810, M4V62_30660.
- UDP-N-acetylmuramoyl-L-alanyl-gamma-D-glutamyl-meso-2,6-diaminopimelate + D-Alanyl-D-alanine => UDP-N-acetylmuramoyl-L-alanyl-D-glutamyl-6-carboxy-L-lysyl-D-alanyl-D-alanine. ATP + UDP-N-acetylmuramoyl-L-alanyl-gamma-D-glutamyl-meso-2,6-diaminopimelate + D-Alanyl-D-alanine <=> ADP + Orthophosphate + UDP-N-acetylmuramoyl-L-alanyl-D-glutamyl-6-carboxy-L-lysyl-D-alanyl-D-alanine (R04617, EC 6.3.2.10). Catalysed by UDP-N-acetylmuramoyl-tripeptide--D-alanyl-D-alanine ligase: M4V62_30665.
- UDP-N-acetylmuramoyl-L-alanyl-D-glutamyl-6-carboxy-L-lysyl-D-alanyl-D-alanine + di-trans,poly-cis-Undecaprenyl phosphate => Undecaprenyl-diphospho-N-acetylmuramoyl-L-alanyl-D-glutamyl-meso-2,6-diaminopimeloyl-D-alanyl-D-alanine. UDP-N-acetylmuramoyl-L-alanyl-D-glutamyl-6-carboxy-L-lysyl-D-alanyl-D-alanine + di-trans,poly-cis-Undecaprenyl phosphate <=> UMP + Undecaprenyl-diphospho-N-acetylmuramoyl-L-alanyl-D-glutamyl-meso-2,6-diaminopimeloyl-D-alanyl-D-alanine (R05630, EC 2.7.8.13). Catalysed by phospho-N-acetylmuramoyl-pentapeptide-transferase: mraY.
- Undecaprenyl-diphospho-N-acetylmuramoyl-L-alanyl-D-glutamyl-meso-2,6-diaminopimeloyl-D-alanyl-D-alanine => Undecaprenyl-diphospho-N-acetylmuramoyl-(N-acetylglucosamine)-L-alanyl-D-glutamyl-meso-2,6-diaminopimeloyl-D-alanyl-D-alanine. Undecaprenyl-diphospho-N-acetylmuramoyl-L-alanyl-D-glutamyl-meso-2,6-diaminopimeloyl-D-alanyl-D-alanine + UDP-N-acetyl-alpha-D-glucosamine <=> Undecaprenyl-diphospho-N-acetylmuramoyl-(N-acetylglucosamine)-L-alanyl-D-glutamyl-meso-2,6-diaminopimeloyl-D-alanyl-D-alanine + UDP (R05032, EC 2.4.1.227). Catalysed by UDP-N-acetylglucosamine--N-acetylmuramyl-(pentapeptide) pyrophosphoryl-undecaprenol N-acetylglucosamine transferase: M4V62_14595, murG.
- UDP-N-acetyl-3-(1-carboxyvinyl)-D-glucosamine => UDP-N-acetylmuramate. UDP-N-acetylmuramate + NADP+ <=> UDP-N-acetyl-3-(1-carboxyvinyl)-D-glucosamine + NADPH + H+ (R03192, EC 1.3.1.98). Catalysed by UDP-N-acetylmuramate dehydrogenase: M4V62_18460.
- D-Alanine <=> D-Alanyl-D-alanine. ATP + 2 D-Alanine <=> ADP + Orthophosphate + D-Alanyl-D-alanine (R01150, EC 6.3.2.4). Catalysed by D-alanine-D-alanine ligase: M4V62_13580.
- trans,trans-Farnesyl diphosphate => di-trans,poly-cis-Undecaprenyl diphosphate. trans,trans-Farnesyl diphosphate + 8 Isopentenyl diphosphate <=> di-trans,poly-cis-Undecaprenyl diphosphate + 8 Diphosphate (R06447, EC 2.5.1.31). Catalysed by undecaprenyl diphosphate synthase: M4V62_28255.
- di-trans,poly-cis-Undecaprenyl diphosphate => di-trans,poly-cis-Undecaprenyl phosphate. di-trans,poly-cis-Undecaprenyl diphosphate + H2O <=> di-trans,poly-cis-Undecaprenyl phosphate + Orthophosphate (R05627, EC 3.6.1.27). Catalysed by undecaprenyl-diphosphatase: M4V62_35520; undecaprenyl-diphosphatase: M4V62_22840.

Other genes on the map:
- M4V62_16585: transglycosylase domain-containing protein [K05366; EC 2.4.99.28, 3.4.16.4]
- mrdA (M4V62_27765): penicillin-binding protein 2 [K05515; EC 3.4.16.4]
- M4V62_30655: penicillin-binding protein 2 [K03587; EC 3.4.16.4]
- M4V62_23115: penicillin-binding protein 2 [K05364]
- M4V62_15080: penicillin-binding transpeptidase domain-containing protein [K05364]
- M4V62_21435: penicillin-binding protein 2 [K05364]
- M4V62_32025: penicillin-binding transpeptidase domain-containing protein [K05364]
- M4V62_38415: serine hydrolase [K07258; EC 3.4.16.4]
- M4V62_17560: DUF5136 domain-containing protein [K07258; EC 3.4.16.4]
- M4V62_21200: serine hydrolase [K07258; EC 3.4.16.4]
- M4V62_24355: D-alanyl-D-alanine carboxypeptidase [K07258; EC 3.4.16.4]
- dacB (M4V62_20035): D-alanyl-D-alanine carboxypeptidase/D-alanyl-D-alanine-endopeptidase [K07259; EC 3.4.16.4, 3.4.21.-]
- dacB (M4V62_25895): D-alanyl-D-alanine carboxypeptidase/D-alanyl-D-alanine-endopeptidase [K07259; EC 3.4.16.4, 3.4.21.-]
- M4V62_41770: M15 family metallopeptidase [K07260; EC 3.4.17.14]

Compounds on the reference map, across all species:
UDP-N-acetyl-alpha-D-glucosamine; D-Alanine; trans,trans-Farnesyl diphosphate; UDP-N-acetylmuramoyl-L-alanyl-D-glutamate; D-Alanyl-D-alanine; UDP-N-acetylmuramate; UDP-N-acetylmuramoyl-L-alanine; di-trans,poly-cis-Undecaprenyl diphosphate; UDP-N-acetyl-3-(1-carboxyvinyl)-D-glucosamine; UDPMurNAc(oyl-L-Ala-D-gamma-Glu-L-Lys-D-Ala-D-Ala); MurAc(oyl-L-Ala-D-gamma-Glu-L-Lys-D-Ala-D-Ala)-diphospho-undecaprenol; UDP-N-acetylmuramoyl-L-alanyl-gamma-D-glutamyl-meso-2,6-diaminopimelate; UDP-N-acetylmuramoyl-L-alanyl-D-glutamyl-6-carboxy-L-lysyl-D-alanyl-D-alanine; UDP-N-acetylmuramoyl-L-alanyl-gamma-D-glutamyl-L-lysine; Undecaprenyl-diphospho-N-acetylmuramoyl-(N-acetylglucosamine)-L-alanyl-gamma-D-glutamyl-L-lysyl-D-alanyl-D-alanine; Undecaprenyl-diphospho-N-acetylmuramoyl-(N-acetylglucosamine)-L-alanyl-D-isoglutaminyl-L-lysyl-D-alanyl-D-alanine; Undecaprenyl-diphospho-N-acetylmuramoyl-(N-acetylglucosamine)-L-alanyl-D-isoglutaminyl-L-lysyl-(glycyl)5-D-alanyl-D-alanine; Crosslinked peptidoglycan; Undecaprenyl-diphospho-N-acetylmuramoyl-L-alanyl-D-glutamyl-meso-2,6-diaminopimeloyl-D-alanyl-D-alanine; Undecaprenyl-diphospho-N-acetylmuramoyl-(N-acetylglucosamine)-L-alanyl-D-glutamyl-meso-2,6-diaminopimeloyl-D-alanyl-D-alanine; Undecaprenyl-diphospho-N-acetylmuramoyl-(N-acetylglucosamine)-L-alanyl-D-isoglutaminyl-L-lysyl-(glycyl)-D-alanyl-D-alanine; Undecaprenyl-diphospho-N-acetylmuramoyl-(N-acetylglucosamine)-L-alanyl-D-isoglutaminyl-L-lysyl-(glycyl)3-D-alanyl-D-alanine; Undecaprenyl-diphospho-N-acetylmuramoyl-(N-acetylglucosamine)-L-alanyl-gamma-D-glutamyl-L-lysyl-(L-alanyl-L-alanyl)-D-alanyl-D-alanine; Undecaprenyl-diphospho-N-acetylmuramoyl-(N-acetylglucosamine)-L-alanyl-gamma-D-glutamyl-L-lysyl-(L-alanyl)-D-alanyl-D-alanine; di-trans,poly-cis-Undecaprenyl phosphate; di-trans,poly-cis-Undecaprenol; UDP-N-acetyl-alpha-D-muramoyl-L-alanyl-L-glutamate

The pathway described above: Peptidoglycan biosynthesis - Streptomyces durmitorensis
KEGG pathway sdur00550
Class: Metabolism > Glycan biosynthesis and metabolism

Peptidoglycan is a macromolecule made of long aminosugar strands cross-linked by short peptides. It forms the cell wall in bacteria surrounding the cytoplasmic membrane. The glycan strands are typically comprised of repeating N-acetylglucosamine (GlcNAc) and N-acetylmuramic acid (MurNAc) disaccharides. Each MurNAc is linked to a peptide of three to five amino acid residues. Disaccharide subunits are first assembled on the cytoplasmic side of the bacterial membrane on a polyisoprenoid anchor (lipid I and II). Polymerization of disaccharide subunits by transglycosylases and cross-linking of glycan strands by transpeptidases occur on the other side of the membrane. Bacterial cell wall biosynthesis inhibitors form a major class of antibiotics.

Related pathways:
- D-Amino acid metabolism; Amino sugar and nucleotide sugar metabolism; Terpenoid backbone biosynthesis
